Organism: Pseudomonas kairouanensis. Proteins placed by automatic annotation (unreviewed entries).

Sub-pathway: N(2)-acetyl-L-ornithine from L-glutamate
Step 1 of 4: amino-acid N-acetyltransferase (EC 2.3.1.1). Genes: argA (DYL59_19880, A0A4Z0AKW0)
  L-glutamate + acetyl-CoA = N-acetyl-L-glutamate + CoA + H(+) [RHEA:24292]
Step 1 of 4: amino-acid N-acetyltransferase (EC 2.3.1.1); glutamate N-acetyltransferase (EC 2.3.1.35). Genes: argJ (DYL59_12640, A0A4Z0ASJ8)
  L-glutamate + acetyl-CoA = N-acetyl-L-glutamate + CoA + H(+) [RHEA:24292]
  N(2)-acetyl-L-ornithine + L-glutamate = N-acetyl-L-glutamate + L-ornithine [RHEA:15349]
Step 2 of 4: acetylglutamate kinase (EC 2.7.2.8). Genes: argB (DYL59_11685, A0A4Z0AT43)
  N-acetyl-L-glutamate + ATP = N-acetyl-L-glutamyl 5-phosphate + ADP [RHEA:14629]
Step 3 of 4: N-acetyl-gamma-glutamyl-phosphate reductase (EC 1.2.1.38). Genes: argC (DYL59_10360, A0A4Z0AUU7)
  N-acetyl-L-glutamate 5-semialdehyde + phosphate + NADP(+) = N-acetyl-L-glutamyl 5-phosphate + NADPH + H(+) [RHEA:21588]
Step 4 of 4: acetylornithine transaminase (EC 2.6.1.11). Genes: argD (DYL59_25120, A0A4Z0AG43), argD (DYL59_02480, A0A4Z0AYS5)
  N(2)-acetyl-L-ornithine + 2-oxoglutarate = N-acetyl-L-glutamate 5-semialdehyde + L-glutamate [RHEA:18049]

Sub-pathway: carbamoyl phosphate from bicarbonate
Step 1 of 1: carbamoyl-phosphate synthase (glutamine-hydrolyzing) (EC 6.3.5.5). Genes: carA (DYL59_19085, A0A4Z0AMU9)
  hydrogencarbonate + L-glutamine + 2 ATP + H2O = carbamoyl phosphate + L-glutamate + 2 ADP + phosphate + 2 H(+) [RHEA:18633]
  L-glutamine + H2O = L-glutamate + NH4(+) [RHEA:15889]
Step 1 of 1: carbamoyl-phosphate synthase (glutamine-hydrolyzing) (EC 6.3.5.5); carbamoyl-phosphate synthase (ammonia) (EC 6.3.4.16). Genes: carB (DYL59_19090, A0A4Z0AM79)
  hydrogencarbonate + L-glutamine + 2 ATP + H2O = carbamoyl phosphate + L-glutamate + 2 ADP + phosphate + 2 H(+) [RHEA:18633]
  hydrogencarbonate + NH4(+) + 2 ATP = carbamoyl phosphate + 2 ADP + phosphate + 2 H(+) [RHEA:18029]

Sub-pathway: L-arginine from L-ornithine and carbamoyl phosphate
Step 2 of 3: argininosuccinate synthase (EC 6.3.4.5). Genes: argG (DYL59_02000, A0A4Z0B2I9)
  L-citrulline + L-aspartate + ATP = 2-(N(omega)-L-arginino)succinate + AMP + diphosphate + H(+) [RHEA:10932]
Step 3 of 3: argininosuccinate lyase (EC 4.3.2.1). Genes: argH (DYL59_11985, A0A4Z0ATF4)
  2-(N(omega)-L-arginino)succinate = fumarate + L-arginine [RHEA:24020]

Pathway: L-arginine biosynthesis (amino-acid biosynthesis) in Pseudomonas kairouanensis.
